Organism: Simonsiella muelleri ATCC 29453. Proteins placed by automatic annotation (unreviewed entries).

Member: molybdopterin synthase (EC 2.8.1.12). Genes: HMPREF9021_01409 (V9HC26)
  2 [molybdopterin-synthase sulfur-carrier protein]-C-terminal-Gly-aminoethanethioate + cyclic pyranopterin phosphate + H2O = molybdopterin + 2 [molybdopterin-synthase sulfur-carrier protein]-C-terminal Gly-Gly + 2 H(+) [RHEA:26333]
Member: molybdopterin molybdotransferase (EC 2.10.1.1). Genes: HMPREF9021_01725 (V9H5M9)
  adenylyl-molybdopterin + molybdate = Mo-molybdopterin + AMP + H(+) [RHEA:35047]
Member: cyclic pyranopterin monophosphate synthase (EC 4.6.1.17). Genes: HMPREF9021_01407 (V9H8A7)
  (8S)-3',8-cyclo-7,8-dihydroguanosine 5'-triphosphate = cyclic pyranopterin phosphate + diphosphate [RHEA:49580]
Other members. Genes: HMPREF9021_01405 (V9HM00)

Pathway: molybdopterin biosynthesis (cofactor biosynthesis) in Simonsiella muelleri ATCC 29453.
